MapMan bin: RNA processing > organelle machinery > RNA modification > C-to-U RNA editing > PPR-type RNA editing factor activities > RNA editing factor (PDM2)
Species: Dioscorea dumetorum
Database: MapMan bin assignment (PLAZA 5.0)
Identifier: 16.11.3.3.4.60
Parent bin: RNA processing > organelle machinery > RNA modification > C-to-U RNA editing > PPR-type RNA editing factor activities

Genes assigned to this bin (1):
- DDU613G0556
